Sensory Perception

Organism: Sus scrofa
Source: Reactome R-SSC-9709957; GO: sensory perception (GO:0007600)

Inferred computationally, by protein orthology, from the curated human pathway; names of forms and residue numbers follow that pathway's proteins.

References, PMID: 31604564, 28655883, 28915323, 26310166, 26574505, 33250719

Sub-pathways:
- Sensory perception of taste
- Visual phototransduction

Participating genes (sub-pathways included) (100): A0A287B476, ABCA4, AGRN, AKR1C1, AKR1C2, AKR1C3, APOA1, APOA2, APOA4, APOB, APOC2, APOC3, APOE, APOM, AWAT2, BCO1, BCO2, CLPS, CNGA1, CNGB1, CYP4V2, DHRS3, DHRS9, GNAT1, GNAT3, GNB3, GNB5, GNG13, GPC1, GPC2, GPC3, GPC4, GPC5, GPC6, GPIHBP1, GRK1, GRK4, GRK7, GUCA1A, GUCA1B, GUCY2D, HSD17B6, ITPR3, LOC100154902, LOC100626199, LPL, LRAT, LRP10, LRP12, LRP8, METAP1, METAP2, NMT1, NMT2, OPN1LW, OPN1SW, PDE6A, PDE6B, PDE6G, PLB1, PNLIP, PPEF1, RBP1, RBP2, RBP3, RBP4, RCVRN, RDH10, RDH11, RDH12, RDH5, RGS9, RGS9BP, RHO, RLBP1, RPE65, SAG, SCNN1A, SCNN1B, SCNN1D, SCNN1G, SDC1, SDC2, SDC3, SDC4, SDR9C7, STRA6, TAS1R1, TAS1R2, TAS1R3, TAS2R1, TAS2R10, TAS2R16, TAS2R3, TAS2R39, TAS2R4, TAS2R40, TAS2R41, TAS2R7, TTR